Pathway: Mycolic acid biosynthesis - Streptococcus merionis
KEGG pathway smen00074
Organism: Streptococcus merionis (Prokaryotes > Bacteria > Bacilli > Streptococcus)
Derived from the reference map by orthology, which does not show that the pathway is active here.
Class: Metabolism > Lipid metabolism

[Reactions]
Malonyl-CoA + Acyl-carrier protein => Malonyl-[acyl-carrier protein]. Malonyl-CoA + Acyl-carrier protein <=> CoA + Malonyl-[acyl-carrier protein] (R01626, EC 2.3.1.39). Catalysed by [acyl-carrier-protein] S-malonyltransferase: fabD (SAMEA4412692_1676).
Apo-[acyl-carrier protein] => Acyl-carrier protein. CoA + Apo-[acyl-carrier protein] <=> Adenosine 3',5'-bisphosphate + Acyl-carrier protein (R01625, EC 2.7.8.7). Catalysed by holo-[acyl-carrier protein] synthase: acpS (SAMEA4412692_0251).

[Other genes on the map]
acpB (SAMEA4412692_1678): acyl carrier protein [K02078]
acpP (SAMEA4412692_2008): acyl carrier protein [K02078]
